Organism: Anaerolinea thermophila UNI-1, genome GCF_000199675.1 (Chloroflexota); 4 of 15 orthologous groups of one pathway present.

- FabG, 3-oxoacyl-[acyl-carrier-protein] reductase (COG1028; EC 1.1.1.100): ANT_RS00720 (WP_013558576.1, 276 aa), ANT_RS03220 (WP_013559074.1, 274 aa), ANT_RS03255 (WP_013559081.1, 258 aa), ANT_RS08650 (WP_041454857.1, 258 aa), ANT_RS11240 (WP_013560645.1, 263 aa), ANT_RS12680 (WP_013560925.1, 298 aa), ANT_RS12875 (WP_013560964.1, 249 aa), ANT_RS14845 (WP_013561347.1, 223 aa), ANT_RS15305 (WP_013561436.1, 254 aa), ANT_RS16330 (WP_013560157.1, 2805 aa), ANT_RS16340 (WP_013560164.1, 318 aa)
  a (3R)-hydroxyacyl-[ACP] + NADP(+) = a 3-oxoacyl-[ACP] + NADPH + H(+)
- FabB, 3-oxoacyl-[acyl-carrier-protein] synthase (COG0304; EC 2.3.1.41): ANT_RS16330 (WP_013560157.1, 2805 aa)
  a fatty acyl-[ACP] + malonyl-[ACP] + H(+) = a 3-oxoacyl-[ACP] + holo-[ACP] + CO2
- PaaJ, Acetyl-CoA acetyltransferase (COG0183; EC 2.3.1.9): ANT_RS02460 (WP_013558925.1, 411 aa), ANT_RS08665 (WP_013560135.1, 385 aa), ANT_RS14360 (WP_013561251.1, 387 aa)
  2 acetyl-CoA = acetoacetyl-CoA + CoA
- AcpP, Acyl carrier protein (COG0236): ANT_RS10010 (WP_013560399.1, 87 aa), ANT_RS10285 (WP_013560452.1, 78 aa), ANT_RS16330 (WP_013560157.1, 2805 aa)
Not found in this genome: AccA (COG0825), AccB (COG0511), AccC (COG0439), AccD (COG0777), FabD (COG0331), FabH (COG0332), FabA (COG0764), FabI (COG0623), FadB (COG1250), CaiD (COG1024), CaiA (COG1960)

Pathway or system: Fatty acids biosynthesis.
